Biosynthesis of various siderophores - Mycobacterium marinum M
KEGG pathway mmi00975
Organism: Mycobacterium marinum M (Prokaryotes > Bacteria > Actinomycetota > Mycobacterium)
Projected from a reference pathway through KEGG orthologs, so not all of it need apply to this organism.
Class: Metabolism > Biosynthesis of other secondary metabolites

Reactions
  Links L-Aspartate 4-semialdehyde and L-2,4-Diaminobutanoate. L-Glutamate + L-Aspartate 4-semialdehyde <=> 2-Oxoglutarate + L-2,4-Diaminobutanoate (R06977, EC 2.6.1.76). Catalysed by diaminobutyrate-2-oxoglutarate transaminase: gabT_2 (MMAR_0166).
  Links L-2,4-Diaminobutanoate and 1,3-Diaminopropane. L-2,4-Diaminobutanoate <=> 1,3-Diaminopropane + CO2 (R07650, EC 4.1.1.86). Catalysed by L-2,4-diaminobutyrate decarboxylase: MMAR_0167.
